# Aminoacyl-tRNA biosynthesis - Amedibacterium intestinale JCM 30884
KEGG pathway aarg00970
Organism: Amedibacterium intestinale JCM 30884 (Prokaryotes > Bacteria > other Bacillota > Amedibacterium)
Projected from a reference pathway through KEGG orthologs, so not all of it need apply to this organism.
Class: Genetic Information Processing > Translation

## Reactions
* L-Tyrosine => L-Tyrosyl-tRNA(Tyr). ATP + L-Tyrosine + tRNA(Tyr) <=> AMP + Diphosphate + L-Tyrosyl-tRNA(Tyr) (R02918, EC 6.1.1.1). Catalysed by tyrosyl-tRNA synthetase: tyrS1 (Aargi30884_06470).
* L-Alanine => L-Alanyl-tRNA. ATP + L-Alanine + tRNA(Ala) <=> AMP + Diphosphate + L-Alanyl-tRNA (R03038, EC 6.1.1.7). Catalysed by alanyl-tRNA synthetase: alaS (Aargi30884_03740), Aargi30884_29220.
* L-Arginine => L-Arginyl-tRNA(Arg). ATP + L-Arginine + tRNA(Arg) <=> AMP + Diphosphate + L-Arginyl-tRNA(Arg) (R03646, EC 6.1.1.19). Catalysed by arginyl-tRNA synthetase: argS (Aargi30884_23830).
* L-Asparagine => L-Asparaginyl-tRNA(Asn). ATP + L-Asparagine + tRNA(Asn) <=> AMP + Diphosphate + L-Asparaginyl-tRNA(Asn) (R03648, EC 6.1.1.22). Catalysed by asparaginyl-tRNA synthetase: Aargi30884_13530.
* L-Asparaginyl-tRNA(Asn) => L-Aspartyl-tRNA(Asn). L-Asparaginyl-tRNA(Asn) + L-Glutamate + Orthophosphate + ADP <=> L-Aspartyl-tRNA(Asn) + L-Glutamine + ATP + H2O (R04212, EC 6.3.5.6). Catalysed by aspartyl-tRNA(Asn)/glutamyl-tRNA(Gln) amidotransferase subunit A: gatA (Aargi30884_26400); aspartyl-tRNA(Asn)/glutamyl-tRNA(Gln) amidotransferase subunit B: gatB (Aargi30884_26410); aspartyl-tRNA(Asn)/glutamyl-tRNA(Gln) amidotransferase subunit C: Aargi30884_26390.
* L-Cysteine => L-Cysteinyl-tRNA(Cys). ATP + L-Cysteine + tRNA(Cys) <=> AMP + Diphosphate + L-Cysteinyl-tRNA(Cys) (R03650, EC 6.1.1.16). Catalysed by cysteinyl-tRNA synthetase: cysS (Aargi30884_14180).
* L-Glutamate => L-Glutamyl-tRNA(Gln). ATP + L-Glutamate + tRNA(Gln) <=> AMP + Diphosphate + L-Glutamyl-tRNA(Gln) (R03651, EC 6.1.1.24). Catalysed by nondiscriminating glutamyl-tRNA synthetase: gltX (Aargi30884_11800).
* Glutaminyl-tRNA => L-Glutamyl-tRNA(Gln). Glutaminyl-tRNA + L-Glutamate + Orthophosphate + ADP <=> L-Glutamyl-tRNA(Gln) + L-Glutamine + ATP + H2O (R03905, EC 6.3.5.7). Catalysed by aspartyl-tRNA(Asn)/glutamyl-tRNA(Gln) amidotransferase subunit A: gatA; aspartyl-tRNA(Asn)/glutamyl-tRNA(Gln) amidotransferase subunit B: gatB; aspartyl-tRNA(Asn)/glutamyl-tRNA(Gln) amidotransferase subunit C: Aargi30884_26390.
* Glycine => Glycyl-tRNA(Gly). ATP + Glycine + tRNA(Gly) <=> AMP + Diphosphate + Glycyl-tRNA(Gly) (R03654, EC 6.1.1.14). Catalysed by glycyl-tRNA synthetase: glyQS (Aargi30884_04810).
* L-Histidine => L-Histidyl-tRNA(His). ATP + L-Histidine + tRNA(His) <=> AMP + Diphosphate + L-Histidyl-tRNA(His) (R03655, EC 6.1.1.21). Catalysed by histidyl-tRNA synthetase: hisS (Aargi30884_05590).
* L-Isoleucine => L-Isoleucyl-tRNA(Ile). ATP + L-Isoleucine + tRNA(Ile) <=> AMP + Diphosphate + L-Isoleucyl-tRNA(Ile) (R03656, EC 6.1.1.5). Catalysed by isoleucyl-tRNA synthetase: ileS1 (Aargi30884_03050).
* L-Leucine => L-Leucyl-tRNA. ATP + L-Leucine + tRNA(Leu) <=> AMP + Diphosphate + L-Leucyl-tRNA (R03657, EC 6.1.1.4). Catalysed by leucyl-tRNA synthetase: leuS (Aargi30884_05690).
* L-Lysine => L-Lysyl-tRNA. ATP + L-Lysine + tRNA(Lys) <=> AMP + Diphosphate + L-Lysyl-tRNA (R03658, EC 6.1.1.6). Catalysed by lysyl-tRNA synthetase, class II: lysS (Aargi30884_20670).
* L-Methionine => L-Methionyl-tRNA. ATP + L-Methionine + tRNA(Met) <=> AMP + Diphosphate + L-Methionyl-tRNA (R03659, EC 6.1.1.10). Catalysed by methionyl-tRNA synthetase: metG (Aargi30884_19310).
* L-Methionyl-tRNA + 10-Formyltetrahydrofolate <=> Tetrahydrofolate + N-Formylmethionyl-tRNA (R03940, EC 2.1.2.9). Catalysed by methionyl-tRNA formyltransferase: fmt (Aargi30884_06820).
* L-Phenylalanine => L-Phenylalanyl-tRNA(Phe). ATP + L-Phenylalanine + tRNA(Phe) <=> AMP + Diphosphate + L-Phenylalanyl-tRNA(Phe) (R03660, EC 6.1.1.20). Catalysed by phenylalanyl-tRNA synthetase alpha chain: pheS (Aargi30884_08290); phenylalanyl-tRNA synthetase beta chain: pheT (Aargi30884_08280).
* L-Proline => L-Prolyl-tRNA(Pro). ATP + L-Proline + tRNA(Pro) <=> AMP + Diphosphate + L-Prolyl-tRNA(Pro) (R03661, EC 6.1.1.15). Catalysed by prolyl-tRNA synthetase: proS (Aargi30884_10770).
* L-Serine => L-Seryl-tRNA(Ser). ATP + L-Serine + tRNA(Ser) <=> AMP + Diphosphate + L-Seryl-tRNA(Ser) (R03662, EC 6.1.1.11). Catalysed by seryl-tRNA synthetase: serS (Aargi30884_21490).
* L-Threonine => L-Threonyl-tRNA(Thr). ATP + L-Threonine + tRNA(Thr) <=> AMP + Diphosphate + L-Threonyl-tRNA(Thr) (R03663, EC 6.1.1.3). Catalysed by threonyl-tRNA synthetase: thrZ (Aargi30884_02990).
* L-Tryptophan => L-Tryptophanyl-tRNA(Trp). ATP + L-Tryptophan + tRNA(Trp) <=> AMP + Diphosphate + L-Tryptophanyl-tRNA(Trp) (R03664, EC 6.1.1.2). Catalysed by tryptophanyl-tRNA synthetase: trpS (Aargi30884_01150).
* L-Valine => L-Valyl-tRNA(Val). ATP + L-Valine + tRNA(Val) <=> AMP + Diphosphate + L-Valyl-tRNA(Val) (R03665, EC 6.1.1.9). Catalysed by valyl-tRNA synthetase: valS (Aargi30884_02430).
* L-Aspartate => L-Aspartyl-tRNA(Asp). tRNA(Asp) + L-Aspartate + ATP <=> L-Aspartyl-tRNA(Asp) + Diphosphate + AMP (R05577, EC 6.1.1.12). Catalysed by aspartyl-tRNA synthetase: aspS (Aargi30884_05580).
* L-Glutamate => L-Glutamyl-tRNA(Glu). tRNA(Glu) + L-Glutamate + ATP <=> L-Glutamyl-tRNA(Glu) + Diphosphate + AMP (R05578, EC 6.1.1.17, 6.1.1.24). Catalysed by glutamyl-tRNA synthetase: gltX.
* L-Serine => L-Seryl-tRNA(Sec). ATP + L-Serine + tRNA(Sec) <=> AMP + Diphosphate + L-Seryl-tRNA(Sec) (R08218, EC 6.1.1.11). Catalysed by seryl-tRNA synthetase: serS.

## Other genes on the map
* Aargi30884_t00390: tRNA-Ala [K14218]
* Aargi30884_t00410: tRNA-Ala [K14218]
* Aargi30884_t00490: tRNA-Ala [K14218]
* Aargi30884_t00010: tRNA-Arg [K14219]
* Aargi30884_t00080: tRNA-Arg [K14219]
* Aargi30884_t00150: tRNA-Arg [K14219]
* Aargi30884_t00380: tRNA-Asn [K14220]
* Aargi30884_t00550: tRNA-Asn [K14220]
* Aargi30884_t00460: tRNA-Asp [K14221]
* Aargi30884_t00470: tRNA-Asp [K14221]
* Aargi30884_t00240: tRNA-Cys [K14222]
* Aargi30884_t00260: tRNA-Cys [K14222]
* Aargi30884_t00340: tRNA-Gln [K14223]
* Aargi30884_t00320: tRNA-Gln [K14223]
* Aargi30884_t00360: tRNA-Glu [K14224]
* Aargi30884_t00200: tRNA-Glu [K14224]
* Aargi30884_t00560: tRNA-Glu [K14224]
* Aargi30884_t00450: tRNA-Gly [K14225]
* Aargi30884_t00210: tRNA-Gly [K14225]
* Aargi30884_t00220: tRNA-Gly [K14225]
* Aargi30884_t00300: tRNA-Gly [K14225]
* Aargi30884_t00600: tRNA-Gly [K14225]
* Aargi30884_t00650: tRNA-Gly [K14225]
* Aargi30884_t00160: tRNA-His [K14226]
* Aargi30884_t00170: tRNA-His [K14226]
* Aargi30884_t00400: tRNA-Ile [K14227]
* Aargi30884_t00480: tRNA-Ile [K14227]
* Aargi30884_t00350: tRNA-Leu [K14228]
* Aargi30884_t00230: tRNA-Leu [K14228]
* Aargi30884_t00250: tRNA-Leu [K14228]
* Aargi30884_t00190: tRNA-Leu [K14228]
* Aargi30884_t00660: tRNA-Lys [K14229]
* Aargi30884_t00310: tRNA-Lys [K14229]
* Aargi30884_t00590: tRNA-Lys [K14229]
* Aargi30884_t00640: tRNA-Lys [K14229]
* Aargi30884_t00060: tRNA-Met [K14230]
* Aargi30884_t00030: tRNA-Met [K14230]
* Aargi30884_t00040: tRNA-Met [K14230]
* Aargi30884_t00100: tRNA-Met [K14230]
* Aargi30884_t00110: tRNA-Met [K14230]
* Aargi30884_t00130: tRNA-Met [K14230]
* Aargi30884_t00070: tRNA-Phe [K14231]
* Aargi30884_t00140: tRNA-Phe [K14231]
* Aargi30884_t00020: tRNA-Pro [K14232]
* Aargi30884_t00090: tRNA-Pro [K14232]
* Aargi30884_t00050: tRNA-Ser [K14233]
* Aargi30884_t00120: tRNA-Ser [K14233]
* Aargi30884_t00280: tRNA-Thr [K14234]
* Aargi30884_t00580: tRNA-Thr [K14234]
* Aargi30884_t00620: tRNA-Thr [K14234]
* Aargi30884_t00510: tRNA-Trp [K14235]
* Aargi30884_t00270: tRNA-Tyr [K14236]
* Aargi30884_t00630: tRNA-Tyr [K14236]
* Aargi30884_t00290: tRNA-Val [K14237]
* Aargi30884_t00370: tRNA-Val [K14237]
* Aargi30884_t00570: tRNA-Val [K14237]
* Aargi30884_t00610: tRNA-Val [K14237]
